Oxidative phosphorylation in Thalassospira mesophila

Class: Energy metabolism. Proteins placed by automatic annotation (unreviewed entries).

Member: cytochrome-c oxidase (EC 7.1.1.9). Genes: TMES_05075 (A0A1Y2L305), TMES_03665 (A0A1Y2L7I5)
  4 Fe(II)-[cytochrome c] + O2 + 8 H(+)(in) = 4 Fe(III)-[cytochrome c] + 2 H2O + 4 H(+)(out) [RHEA:11436]
Other members. Genes: TMES_05065 (A0A1Y2L2M3)
